A KEGG organism pathway
Organism: Desulforamulus ferrireducens (Prokaryotes > Bacteria > Clostridia > Desulforamulus)
Genes are placed on KEGG's reference pathway by orthology. The organism may not use every step.

[Reactions]
- L-Glutamate <=> Ammonia + 2-Oxoglutarate. L-Glutamate + NADP+ + H2O <=> 2-Oxoglutarate + Ammonia + NADPH + H+ (R00248, EC 1.4.1.13, 1.4.1.4). Catalysed by glutamate dehydrogenase (NADP+): B0537_06015; glutamate synthase (NADPH) large chain: B0537_09030; glutamate synthase (NADPH) small chain: B0537_03575, B0537_05045, B0537_09035.
- L-Glutamine + 2-Oxoglutarate => L-Glutamate. 2 L-Glutamate + NADP+ <=> L-Glutamine + 2-Oxoglutarate + NADPH + H+ (R00114, EC 1.4.1.13). Catalysed by glutamate synthase (NADPH) large chain: B0537_09030; glutamate synthase (NADPH) small chain: B0537_03575, B0537_05045, B0537_09035.
- L-Glutamate => L-Glutamine. ATP + L-Glutamate + Ammonia <=> ADP + Orthophosphate + L-Glutamine (R00253, EC 6.3.1.2). Catalysed by glutamine synthetase: B0537_09025, B0537_14095, B0537_14105.
- L-Glutamine => Ammonia + L-Glutamate. L-Glutamine + H2O <=> L-Glutamate + Ammonia (R00256, EC 3.5.1.2, 6.3.5.5). Catalysed by carbamoyl-phosphate synthase large subunit: B0537_00790, B0537_02195, B0537_08015; carbamoyl-phosphate synthase small subunit: B0537_08010; phosphoribosylformylglycinamidine synthase subunit PurQ / glutaminase: B0537_12270.
- L-Glutamine => Carbamoyl phosphate. 2 ATP + L-Glutamine + HCO3- + H2O <=> 2 ADP + Orthophosphate + L-Glutamate + Carbamoyl phosphate (R00575, EC 6.3.5.5). Catalysed by carbamoyl-phosphate synthase large subunit: B0537_00790, B0537_02195, B0537_08015; carbamoyl-phosphate synthase small subunit: B0537_08010.
- 2-Oxoglutaramate => 2-Oxoglutarate. 2-Oxoglutaramate + H2O <=> 2-Oxoglutarate + Ammonia (R00269, EC 3.5.1.3). Catalysed by omega-amidase: B0537_11745.
- L-Glutamine => D-Glucosamine 6-phosphate. L-Glutamine + D-Fructose 6-phosphate <=> L-Glutamate + D-Glucosamine 6-phosphate (R00768, EC 2.6.1.16). Catalysed by glutamine---fructose-6-phosphate transaminase (isomerizing): B0537_02295.
- L-Glutamine => 5-Phosphoribosylamine. 5-Phosphoribosylamine + Diphosphate + L-Glutamate <=> L-Glutamine + 5-Phospho-alpha-D-ribose 1-diphosphate + H2O (R01072, EC 2.4.2.14). Catalysed by amidophosphoribosyltransferase: B0537_12260.
- (S)-1-Pyrroline-5-carboxylate <=> L-Glutamate. (S)-1-Pyrroline-5-carboxylate + NAD+ + 2 H2O <=> L-Glutamate + NADH + H+ (R00707, EC 1.2.1.88). Catalysed by 1-pyrroline-5-carboxylate dehydrogenase: B0537_02795.
- (S)-1-Pyrroline-5-carboxylate <=> L-Glutamate. (S)-1-Pyrroline-5-carboxylate + NADP+ + 2 H2O <=> L-Glutamate + NADPH + H+ (R00708, EC 1.2.1.88). Catalysed by 1-pyrroline-5-carboxylate dehydrogenase: B0537_02795.
- Pyruvate => L-Alanine. L-Alanine + NAD+ + H2O <=> Pyruvate + Ammonia + NADH + H+ (R00396, EC 1.4.1.1). Catalysed by alanine dehydrogenase: B0537_14215.
- 2-Oxosuccinamate => Oxaloacetate. 2-Oxosuccinamate + H2O <=> Oxaloacetate + Ammonia (R00348, EC 3.5.1.3). Catalysed by omega-amidase: B0537_11745.
- L-Aspartate <=> Oxaloacetate. L-Aspartate + 2-Oxoglutarate <=> Oxaloacetate + L-Glutamate (R00355, EC 2.6.1.1). Catalysed by aspartate aminotransferase: B0537_08090; aspartate aminotransferase: B0537_05490.
- L-Aspartate => Oxaloacetate. L-Aspartate + H2O + Oxygen <=> Oxaloacetate + Ammonia + Hydrogen peroxide (R00357, EC 1.4.3.16). Catalysed by L-aspartate oxidase: B0537_01640.
- L-Aspartate => Fumarate. L-Aspartate <=> Fumarate + Ammonia (R00490, EC 4.3.1.1). Catalysed by aspartate ammonia-lyase: B0537_10700.
- L-Aspartate <=> L-Asparagine. ATP + L-Aspartate + L-Glutamine + H2O <=> AMP + Diphosphate + L-Asparagine + L-Glutamate (R00578, EC 6.3.5.4). Catalysed by asparagine synthase (glutamine-hydrolysing): B0537_09015, B0537_15500, B0537_15520.
- L-Aspartate => N6-(1,2-Dicarboxyethyl)-AMP. GTP + IMP + L-Aspartate <=> GDP + Orthophosphate + N6-(1,2-Dicarboxyethyl)-AMP (R01135, EC 6.3.4.4). Catalysed by adenylosuccinate synthase: B0537_00505.
- N6-(1,2-Dicarboxyethyl)-AMP => Fumarate. N6-(1,2-Dicarboxyethyl)-AMP <=> Fumarate + AMP (R01083, EC 4.3.2.2). Catalysed by adenylosuccinate lyase: B0537_12285.
- L-Aspartate => N-Carbamoyl-L-aspartate. Carbamoyl phosphate + L-Aspartate <=> Orthophosphate + N-Carbamoyl-L-aspartate (R01397, EC 2.1.3.2). Catalysed by aspartate carbamoyltransferase catalytic subunit: B0537_08000.
- L-Aspartate => N-(L-Arginino)succinate. ATP + L-Citrulline + L-Aspartate <=> AMP + Diphosphate + N-(L-Arginino)succinate (R01954, EC 6.3.4.5). Catalysed by argininosuccinate synthase: B0537_02205.
- N-(L-Arginino)succinate => Fumarate. N-(L-Arginino)succinate <=> Fumarate + L-Arginine (R01086, EC 4.3.2.1). Catalysed by argininosuccinate lyase: B0537_02210.

Name of this pathway: Alanine, aspartate and glutamate metabolism - Desulforamulus ferrireducens
KEGG pathway dfg00250
Class: Metabolism > Amino acid metabolism
